Dimethylallyl diphosphate biosynthesis in Marispirochaeta aestuarii

Class: Isoprenoid biosynthesis. Proteins placed by automatic annotation (unreviewed entries).

Sub-pathway: dimethylallyl diphosphate from (2E)-4-hydroxy-3-methylbutenyl diphosphate
Step 1 of 1: 4-hydroxy-3-methylbut-2-enyl diphosphate reductase (EC 1.17.7.4). Genes: ispH (B4O97_08985, A0A1Y1RXW3)
  isopentenyl diphosphate + 2 oxidized [2Fe-2S]-[ferredoxin] + H2O = (2E)-4-hydroxy-3-methylbut-2-enyl diphosphate + 2 reduced [2Fe-2S]-[ferredoxin] + 2 H(+) [RHEA:24488]
  dimethylallyl diphosphate + 2 oxidized [2Fe-2S]-[ferredoxin] + H2O = (2E)-4-hydroxy-3-methylbut-2-enyl diphosphate + 2 reduced [2Fe-2S]-[ferredoxin] + 2 H(+) [RHEA:24825]
